Thiamine diphosphate biosynthesis in Labrys okinawensis

Class: Cofactor biosynthesis. Proteins placed by automatic annotation (unreviewed entries).

Sub-pathway: thiamine phosphate from 4-amino-2-methyl-5-diphosphomethylpyrimidine and 4-methyl-5-(2-phosphoethyl)-thiazole
Step 1 of 1: thiamine phosphate synthase (EC 2.5.1.3). Genes: thiE (C5L14_18500, A0A2S9QA95)
  4-methyl-5-(2-phosphooxyethyl)-thiazole + 4-amino-2-methyl-5-(diphosphooxymethyl)pyrimidine + H(+) = thiamine phosphate + diphosphate [RHEA:22328]
  2-(2-carboxy-4-methylthiazol-5-yl)ethyl phosphate + 4-amino-2-methyl-5-(diphosphooxymethyl)pyrimidine + 2 H(+) = thiamine phosphate + CO2 + diphosphate [RHEA:47848]
  2-[(2R,5Z)-2-carboxy-4-methylthiazol-5(2H)-ylidene]ethyl phosphate + 4-amino-2-methyl-5-(diphosphooxymethyl)pyrimidine + 2 H(+) = thiamine phosphate + CO2 + diphosphate [RHEA:47844]

Sub-pathway: thiamine diphosphate from thiamine phosphate
Step 1 of 1: thiamine-phosphate kinase (EC 2.7.4.16). Genes: thiL (C5L14_10480, A0A2S9QCM7)
  thiamine phosphate + ATP = thiamine diphosphate + ADP [RHEA:15913]

Not placed at a step:
Member: D-amino-acid oxidase (EC 1.4.3.3). Genes: thiO (C5L14_18485, A0A2S9QA51)
  a D-alpha-amino acid + O2 + H2O = a 2-oxocarboxylate + H2O2 + NH4(+) [RHEA:21816]
Member: phosphomethylpyrimidine synthase (EC 4.1.99.17). Genes: thiC (C5L14_18480, A0A2S9QA50)
  5-amino-1-(5-phospho-beta-D-ribosyl)imidazole + S-adenosyl-L-methionine = 4-amino-2-methyl-5-(phosphooxymethyl)pyrimidine + CO + 5'-deoxyadenosine + formate + L-methionine + 3 H(+) [RHEA:24840]
Member: thiazole synthase (EC 2.8.1.10). Genes: thiG (C5L14_18495, A0A2S9QAJ5)
  [ThiS sulfur-carrier protein]-C-terminal-Gly-aminoethanethioate + 2-iminoacetate + 1-deoxy-D-xylulose 5-phosphate = [ThiS sulfur-carrier protein]-C-terminal Gly-Gly + 2-[(2R,5Z)-2-carboxy-4-methylthiazol-5(2H)-ylidene]ethyl phosphate + 2 H2O + H(+) [RHEA:26297]
Other members. Genes: thiD (C5L14_18505, A0A2S9QA64)
